Organism: Tistlia consotensis USBA 355. Proteins placed by automatic annotation (unreviewed entries).

Sub-pathway: protoheme from protoporphyrin-IX
Step 1 of 1: protoporphyrin ferrochelatase (EC 4.98.1.1); coproporphyrin ferrochelatase (EC 4.99.1.9). Genes: hemH (SAMN05428998_104189, A0A1Y6BG40)
  heme b + 2 H(+) = protoporphyrin IX + Fe(2+) [RHEA:22584]
  Fe-coproporphyrin III + 2 H(+) = coproporphyrin III + Fe(2+) [RHEA:49572]

Pathway: protoheme biosynthesis (porphyrin-containing compound metabolism) in Tistlia consotensis USBA 355.
